Biotin biosynthesis in Arenimonas composti TR7-09 = DSM 18010

Class: Cofactor biosynthesis. Proteins placed by automatic annotation (unreviewed entries).

Sub-pathway: 7,8-diaminononanoate from 8-amino-7-oxononanoate (SAM route)
Step 1 of 1: adenosylmethionine--8-amino-7-oxononanoate transaminase (EC 2.6.1.62). Genes: bioA (P873_11465, A0A091BEL3)
  (8S)-8-amino-7-oxononanoate + S-adenosyl-L-methionine = S-adenosyl-4-methylsulfanyl-2-oxobutanoate + (7R,8S)-7,8-diammoniononanoate [RHEA:16861]

Sub-pathway: biotin from 7,8-diaminononanoate
Step 1 of 2: dethiobiotin synthase (EC 6.3.3.3). Genes: bioD (P873_13420, A0A091BAN5)
  (7R,8S)-7,8-diammoniononanoate + CO2 + ATP = (4R,5S)-dethiobiotin + ADP + phosphate + 3 H(+) [RHEA:15805]
Step 2 of 2: biotin synthase (EC 2.8.1.6). Genes: bioB (P873_13605, A0A091B7P7)
  (4R,5S)-dethiobiotin + (sulfur carrier)-SH + 2 reduced [2Fe-2S]-[ferredoxin] + 2 S-adenosyl-L-methionine = (sulfur carrier)-H + biotin + 2 5'-deoxyadenosine + 2 L-methionine + 2 oxidized [2Fe-2S]-[ferredoxin] [RHEA:22060]

Not placed at a step:
Member: malonyl-[acyl-carrier protein] O-methyltransferase (EC 2.1.1.197). Genes: bioC (P873_13590, A0A091BWG1)
  malonyl-[ACP] + S-adenosyl-L-methionine = malonyl-[ACP] methyl ester + S-adenosyl-L-homocysteine [RHEA:17105]
Member: 8-amino-7-oxononanoate synthase (EC 2.3.1.47). Genes: bioF (P873_13600, A0A091BAZ9)
  6-carboxyhexanoyl-[ACP] + L-alanine + H(+) = (8S)-8-amino-7-oxononanoate + holo-[ACP] + CO2 [RHEA:42288]
Member: pimeloyl-[acyl-carrier protein] methyl ester esterase (EC 3.1.1.85). Genes: bioH (P873_13595, A0A091BAC0)
  6-carboxyhexanoyl-[ACP] methyl ester + H2O = 6-carboxyhexanoyl-[ACP] + methanol + H(+) [RHEA:42700]
